Butanoate metabolism in Aeromonas bestiarum
Subsystem of Aeromonas_bestiarum_S25_bc25_testmultiplegenomes (TheMEMOLab/SalmonMicrobialGenomeAtlas_SMGA), a genome-scale metabolic model of Aeromonas bestiarum. It holds 8 reactions and 9 genes.

- (S)-3-hydroxybutanoyl-CoA(4-) <=> (R)-3-hydroxybutanoyl-CoA(4-) in the cytosol. (S)-3-Hydroxybutanoyl-coa[c] 3-epimerase, encoded by Aeromonas_bestiarum_S25_bc25__testmultiplegenomes.RAST.CDS.233 or Aeromonas_bestiarum_S25_bc25__testmultiplegenomes.RAST.CDS.2336.
- (S)-2-Acetolactate + proton => (R)-Acetoin + Carbon dioxide in the cytosol. acetolactate decarboxylase (EC 4.1.1.5), encoded by Aeromonas_bestiarum_S25_bc25__testmultiplegenomes.RAST.CDS.3709.
- (R)-3-hydroxybutyrate + Nicotinamide adenine dinucleotide <=> Acetoacetate + proton + Nicotinamide adenine dinucleotide - reduced in the cytosol. (R)-3-Hydroxybutanoate:NAD+ oxidoreductase (EC 1.1.1.30), encoded by Aeromonas_bestiarum_S25_bc25__testmultiplegenomes.RAST.CDS.2038.
- Flavin adenine dinucleotide oxidized + glutaryl-CoA(5-) + proton => crotonoyl-CoA(4-) + Carbon dioxide + Flavin adenine dinucleotide reduced in the cytosol. glutaryl-CoA dehydrogenase, encoded by Aeromonas_bestiarum_S25_bc25__testmultiplegenomes.RAST.CDS.3499.
- crotonoyl-CoA(4-) + proton + Nicotinamide adenine dinucleotide - reduced <=> Butanoyl-CoA + Nicotinamide adenine dinucleotide in the cytosol. acyl-CoA dehydrogenase (butanoyl-CoA) (EC 1.3.1.44, 1.3.1.9, 1.3.99.2), encoded by Aeromonas_bestiarum_S25_bc25__testmultiplegenomes.RAST.CDS.71 or Aeromonas_bestiarum_S25_bc25__testmultiplegenomes.RAST.CDS.2914.
- Butanoyl-CoA + Flavin adenine dinucleotide oxidized => crotonoyl-CoA(4-) + Flavin adenine dinucleotide reduced in the cytosol. acyl-CoA dehydrogenase (butanoyl-CoA), encoded by Aeromonas_bestiarum_S25_bc25__testmultiplegenomes.RAST.CDS.3499.
- Hydroxymethylglutaryl-CoA => Acetoacetate + Acetyl-CoA in the cytosol. Hydroxymethylglutaryl-CoA lyase (EC 4.1.3.4), encoded by Aeromonas_bestiarum_S25_bc25__testmultiplegenomes.RAST.CDS.2747.
- Water + Nicotinamide adenine dinucleotide phosphate + Succinic semialdehyde <=> 2 proton + Nicotinamide adenine dinucleotide phosphate - reduced + Succinate in the cytosol. succinate-semialdehyde dehydrogenase (NADP), reversible, encoded by Aeromonas_bestiarum_S25_bc25__testmultiplegenomes.RAST.CDS.1532.

Genes: Aeromonas_bestiarum_S25_bc25__testmultiplegenomes.RAST.CDS.233, Aeromonas_bestiarum_S25_bc25__testmultiplegenomes.RAST.CDS.2336, Aeromonas_bestiarum_S25_bc25__testmultiplegenomes.RAST.CDS.3709, Aeromonas_bestiarum_S25_bc25__testmultiplegenomes.RAST.CDS.71, Aeromonas_bestiarum_S25_bc25__testmultiplegenomes.RAST.CDS.2914, Aeromonas_bestiarum_S25_bc25__testmultiplegenomes.RAST.CDS.3499, Aeromonas_bestiarum_S25_bc25__testmultiplegenomes.RAST.CDS.2038, Aeromonas_bestiarum_S25_bc25__testmultiplegenomes.RAST.CDS.2747, Aeromonas_bestiarum_S25_bc25__testmultiplegenomes.RAST.CDS.1532